Biosynthesis of various plant secondary metabolites - Methylobacterium currus
KEGG pathway mee00999
Organism: Methylobacterium currus (Prokaryotes > Bacteria > Alphaproteobacteria > Methylobacterium)
Genes are placed on KEGG's reference pathway by orthology. The organism may not use every step.
Class: Metabolism > Biosynthesis of other secondary metabolites

[Reactions]
  L-Methionine => S-Adenosyl-L-methionine. Orthophosphate + Diphosphate + S-Adenosyl-L-methionine <=> ATP + L-Methionine + H2O (R00177, EC 2.5.1.6). Catalysed by S-adenosylmethionine synthetase: DA075_22670.
  3-Dehydroshikimate => 3,5-Dehydroshikimate. 3-Dehydroshikimate + NADP+ <=> 3,5-Dehydroshikimate + NADPH + H+ (R12885, EC 1.1.1.25). Catalysed by shikimate dehydrogenase: DA075_12320.
